D-Amino acid metabolism - Salvelinus fontinalis (brook trout)
KEGG pathway sfon00470
Organism: Salvelinus fontinalis (brook trout) (Eukaryotes > Animals > Fishes > other Teleostei)
The steps and any description are KEGG's general ones. This genome's genes are matched to them by orthology.
Class: Metabolism > Metabolism of other amino acids

Reactions
* cis-4-Hydroxy-D-proline => 1-Pyrroline-4-hydroxy-2-carboxylate. cis-4-Hydroxy-D-proline + Oxygen <=> 1-Pyrroline-4-hydroxy-2-carboxylate + Hydrogen peroxide (R04221, EC 1.4.3.3). Catalysed by D-amino-acid oxidase: 129826409.
* D-Ornithine => 5-Amino-2-oxopentanoic acid. D-Ornithine + H2O + Oxygen <=> 5-Amino-2-oxopentanoic acid + Ammonia + Hydrogen peroxide (R02457, EC 1.4.3.3). Catalysed by D-amino-acid oxidase: 129826409.
* D-Arginine => 5-Guanidino-2-oxopentanoate. D-Arginine + H2O + Oxygen <=> 5-Guanidino-2-oxopentanoate + Ammonia + Hydrogen peroxide (R02923, EC 1.4.3.3). Catalysed by D-amino-acid oxidase: 129826409.
* D-Aspartate => Oxaloacetate. D-Aspartate + H2O + Oxygen <=> Oxaloacetate + Ammonia + Hydrogen peroxide (R00359, EC 1.4.3.1). Catalysed by D-aspartate oxidase: ddo (129813176).
* D-Glutamine => D-Glutamate. D-Glutamine + H2O <=> D-Glutamate + Ammonia (R01579, EC 3.5.1.2). Catalysed by glutaminase: 129815739, 129821359, 129830354, 129840468, 129859564, 129861160, glsl (129862297).
* D-Glutamate => 5-Oxo-D-proline. D-Glutamate <=> 5-Oxo-D-proline + H2O (R01583, EC 4.2.1.48). Catalysed by D-glutamate cyclase: dglucy (129813062).
* D-Serine <=> Pyruvate. D-Serine <=> Pyruvate + Ammonia (R00221, EC 4.3.1.18). Catalysed by D-serine ammonia-lyase: zgc:162816 (129842293).
* D-Proline => 1-Pyrroline-2-carboxylate. D-Proline + Oxygen <=> 1-Pyrroline-2-carboxylate + Hydrogen peroxide (R02894, EC 1.4.3.3). Catalysed by D-amino-acid oxidase: 129826409.
